Organism: Oryza sativa ssp. indica
Source: MapMan bin assignment (PLAZA 5.0)

Genes assigned to this bin (1):
- OsR498G0101336300.01

MapMan bin: RNA processing > organelle machinery > RNA modification > C-to-U RNA editing > PPR-type RNA editing factor activities > RNA editing factor (PDM2)
Identifier: 16.11.3.3.4.60
Parent bin: RNA processing > organelle machinery > RNA modification > C-to-U RNA editing > PPR-type RNA editing factor activities
